Target: Rinl
Organism: Mus musculus (translated from human by orthology)
Identifier: Q80UW3
Protein name: Ras and Rab interactor-like protein

Regulation collected from pathway and interaction resources:
Ar (Androgen receptor) regulates transcription of Rinl [HTRIdb; PMID 20610535]